AGORA2 Prevotella intermedia 17: Fructose and mannose metabolism
Organism: Prevotella intermedia 17
11 reactions and 13 genes.
Reactions are grouped by the subsystem they have in other AGORA2 strains.

- D-Fructose 1-phosphate <=> Dihydroxyacetone phosphate + D-Glyceraldehyde in the cytoplasm. D-Fructose 1-Phosphate D-Glyceraldehyde-3-Phosphate-Lyase (EC 4.1.2.13), encoded by g.26179.CDS.1346. Rhea 30854; KEGG R02568; MetaNetX MNXR99460.
- ATP + D-Glyceraldehyde => ADP + Glyceraldehyde 3-phosphate + proton in the cytoplasm. Triokinase (EC 2.7.1.28), encoded by g.26179.CDS.2027. KEGG R01059; MetaNetX MNXR104940.
- ATP + D-Mannose => ADP + proton + D-Mannose 6-phosphate in the cytoplasm. Hexokinase (D-Mannose:ATP) (EC 2.7.1.1, 2.7.1.7), no gene assigned. Rhea 11031; KEGG R01326; MetaNetX MNXR95795.
- D-Mannose 6-phosphate <=> D-Fructose 6-phosphate in the cytoplasm. Mannose-6-Phosphate Isomerase (EC 5.3.1.8), encoded by g.26179.CDS.1499. KEGG R01819; MetaNetX MNXR101382.
- D-Fructose 6-phosphate + UTP => D-Fructose 1,6-bisphosphate + proton + UDP in the cytoplasm. UTP:D-Fructose-6-Phosphate 1-Phosphotransferase, encoded by g.26179.CDS.351 or g.26179.CDS.245. MetaNetX MNXR105312.
- D-Mannose 1-phosphate <=> D-Mannose 6-phosphate in the cytoplasm. Phosphomannomutase (EC 5.4.2.8), encoded by g.26179.CDS.1439 or g.26179.CDS.577. Rhea 11143; KEGG R01818; MetaNetX MNXR101729.
- GDP + proton + D-Mannose 1-phosphate => GDP-alpha-D-mannose(2-) + hydrogenphosphate in the cytoplasm. Mannose-1-Phosphate Guanylyltransferase (GDP) (EC 2.7.7.22), encoded by g.26179.CDS.1837 or g.26179.CDS.1761 or g.26179.CDS.1761 or g.26179.CDS.1837. Rhea 12908; KEGG R00883; MetaNetX MNXR101376.
- GDP-alpha-D-mannose(2-) => GDP-4-dehydro-6-deoxy-alpha-D-mannose(2-) + Water in the cytoplasm. GDP-D-Mannose Dehydratase (EC 4.2.1.47), encoded by g.26179.CDS.1562. Rhea 23823; KEGG R00888; MetaNetX MNXR100377.
- GDP-4-dehydro-6-deoxy-alpha-D-mannose(2-) + proton + Nicotinamide adenine dinucleotide phosphate - reduced => GDP-L-fucose(2-) + Nicotinamide adenine dinucleotide phosphate in the cytoplasm. GDP-L-Fucose Synthase (EC 1.1.1.271), encoded by g.26179.CDS.1454. Rhea 18888; KEGG R05692; MetaNetX MNXR100108.
- D-glucose <=> D-Fructose in the cytoplasm. xylose isomerase (EC 5.3.1.5), encoded by g.26179.CDS.1677. MetaNetX MNXR93649.
- ATP + D-Fructose => ADP + D-Fructose 6-phosphate + proton in the cytoplasm. Hexokinase (D-Fructose:ATP) (EC 2.7.1.1, 2.7.1.4), encoded by g.26179.CDS.583. KEGG R00867; MetaNetX MNXR100614.

Genes: g.26179.CDS.1346, g.26179.CDS.1454, g.26179.CDS.1562, g.26179.CDS.583, g.26179.CDS.1837, g.26179.CDS.1761, g.26179.CDS.1499, g.26179.CDS.1439, g.26179.CDS.577, g.26179.CDS.2027, g.26179.CDS.1677, g.26179.CDS.351, g.26179.CDS.245